Riboflavin biosynthesis in Thioalkalivibrio halophilus

Class: Cofactor biosynthesis. Proteins placed by automatic annotation (unreviewed entries).

Sub-pathway: 2-hydroxy-3-oxobutyl phosphate from D-ribulose 5-phosphate
Step 1 of 1: 3,4-dihydroxy-2-butanone-4-phosphate synthase (EC 4.1.99.12). Genes: ribB (B1A74_02845, A0A1V3A1A0)
  D-ribulose 5-phosphate = (2S)-2-hydroxy-3-oxobutyl phosphate + formate + H(+) [RHEA:18457]

Sub-pathway: 5-amino-6-(D-ribitylamino)uracil from GTP
Step 1 of 4: GTP cyclohydrolase II (EC 3.5.4.25). Genes: ribA (B1A74_04465, A0A1V3A014)
  GTP + 4 H2O = 2,5-diamino-6-hydroxy-4-(5-phosphoribosylamino)-pyrimidine + formate + 2 phosphate + 3 H(+) [RHEA:23704]
Step 2 of 4: diaminohydroxyphosphoribosylaminopyrimidine deaminase (EC 3.5.4.26); 5-amino-6-(5-phosphoribosylamino)uracil reductase (EC 1.1.1.193). Genes: B1A74_02835 (A0A1V3A151)
  2,5-diamino-6-hydroxy-4-(5-phosphoribosylamino)-pyrimidine + H2O + H(+) = 5-amino-6-(5-phospho-D-ribosylamino)uracil + NH4(+) [RHEA:21868]
  5-amino-6-(5-phospho-D-ribitylamino)uracil + NADP(+) = 5-amino-6-(5-phospho-D-ribosylamino)uracil + NADPH + H(+) [RHEA:17845]

Sub-pathway: riboflavin from 2-hydroxy-3-oxobutyl phosphate and 5-amino-6-(D-ribitylamino)uracil
Step 1 of 2: 6,7-dimethyl-8-ribityllumazine synthase (EC 2.5.1.78). Genes: ribH (B1A74_10430, A0A1V2ZWP4)
  (2S)-2-hydroxy-3-oxobutyl phosphate + 5-amino-6-(D-ribitylamino)uracil = 6,7-dimethyl-8-(1-D-ribityl)lumazine + phosphate + 2 H2O + H(+) [RHEA:26152]
